MapMan bin: Protein modification > phosphorylation > TKL protein kinase superfamily > LRR-VI protein kinase families > protein kinase (LRR-VI-2)
Species: Setaria viridis
Database: MapMan bin assignment (PLAZA 5.0)
Identifier: 18.4.1.6.2
Parent bin: Protein modification > phosphorylation > TKL protein kinase superfamily > LRR-VI protein kinase families

Genes assigned to this bin (10):
LOC117833373, LOC117835397, LOC117843526, LOC117847065, LOC117848418, LOC117848926, LOC117850287, LOC117858237, LOC117858678, LOC117863385
